L-tyrosine degradation I

Organism: Solanum melongena
Source: EggplantCyc enzyme list, placed on PMN pathways by enzyme name (computationally predicted pathway/genome database)

Reactions in order:
1. L-tyrosine + 2-oxoglutarate <=> 3-(4-hydroxyphenyl)pyruvate + L-glutamate (EC 2.6.1.1, 2.6.1.57, 2.6.1.5, 2.6.1.27; TYROSINE-AMINOTRANSFERASE-RXN)
   enzyme: tyrosine aminotransferase, encoded by SME2.5_14034.1_G00001.1, SME2.5_15315.1_G00001.1, SME2.5_22459.1_G00001.1, SME2.5_00165.1_G00007.1, SME2.5_00165.1_G00008.1, SME2.5_00165.1_G00009.1, SME2.5_06183.1_G00003.1, SME2.5_09716.1_G00002.1, SME2.5_10373.1_G00001.1, SME2.5_01569.1_G00001.1, SME2.5_01685.1_G00001.1
2. 3-(4-hydroxyphenyl)pyruvate + dioxygen => CO2 + homogentisate (EC 1.13.11.27; 4-HYDROXYPHENYLPYRUVATE-DIOXYGENASE-RXN)
   enzyme: 4-hydroxyphenylpyruvate dioxygenase, encoded by SME2.5_02861.1_G00004.1, SME2.5_11841.1_G00001.1
3. dioxygen + homogentisate => H+ + 4-maleyl-acetoacetate (EC 1.13.11.5; HOMOGENTISATE-12-DIOXYGENASE-RXN)
   enzyme: homogentisate oxygenase, encoded by SME2.5_00589.1_G00010.1
4. 4-maleyl-acetoacetate => 4-fumaryl-acetoacetate (EC 5.2.1.2; MALEYLACETOACETATE-ISOMERASE-RXN)
   no enzyme is linked to this step in the database
5. 4-fumaryl-acetoacetate + H2O => fumarate + acetoacetate + H+ (EC 3.7.1.2; FUMARYLACETOACETASE-RXN)
   enzyme: fumarylacetoacetate hydrolase, encoded by SME2.5_14444.1_G00001.1, SME2.5_00983.1_G00005.1, SME2.5_10920.1_G00001.1

Genes (17): SME2.5_14034.1_G00001.1, SME2.5_15315.1_G00001.1, SME2.5_22459.1_G00001.1, SME2.5_00165.1_G00007.1, SME2.5_00165.1_G00008.1, SME2.5_00165.1_G00009.1, SME2.5_06183.1_G00003.1, SME2.5_09716.1_G00002.1, SME2.5_10373.1_G00001.1, SME2.5_01569.1_G00001.1, SME2.5_01685.1_G00001.1, SME2.5_02861.1_G00004.1, SME2.5_11841.1_G00001.1, SME2.5_00589.1_G00010.1, SME2.5_14444.1_G00001.1, SME2.5_00983.1_G00005.1, SME2.5_10920.1_G00001.1

Identifier: TYRFUMCAT-PWY
Synonyms: tyrosine fumarate catabolism
Pathway class: L-tyrosine Degradation
Evidence in the reference record: computational

Summary (from the reference record of this pathway):
This pathway of L-tyrosine degradation has been characterized in mammals, some bacteria, and the fungi Aspergillus nidulans and Aspergillus fumigatus [PMID 9734339, 7568087, 15262943, 19028908] and reviewed in [PMID 15581571] and [PMID 11567547]. L-Phenylalanine degradation shares this pathway after its initial hydroxylation to L-tyrosine (see MetaCyc pathway L-phenylalanine degradation I (aerobic)). Aspergillus nidulans also degrades phenylacetate via 2-hydroxyphenylacetate to homogentisate using this pathway [PMID 7673153]. The pathway ends in intermediates of central metabolism, as indicated by the pathway links. Deficiencies of enzymes in this pathway have been associated with several human genetic disorders (as indicated in the comments for the individual enzymes in this pathway). Homogentisate is a central intermediate. In addition to being further catabolized, it can also be a biosynthetic precursor for melanins (in [PMID 8071207]), and is used by higher plants in the biosynthesis of plastoquinone and tocopherols (in [PMID 15157070] and reviewed in [PMID 15581571]) (see MetaCyc pathways plastoquinol-9 biosynthesis I and vitamin E biosynthesis (tocopherols)).

This pathway does not occur in Escherichia coli and Salmonella, which cannot utilize L-tyrosine as a carbon and energy source (McFall, E. and Newman E. G. in [Neidhardt87]). The pathway is also lacking in the yeast Saccharomyces cerevisiae which uses a limited number of carbon sources for growth, but can use most amino acids as sole nitrogen source (in [PMID 15933030]) (see MetaCyc pathways L-phenylalanine degradation II (anaerobic) and L-phenylalanine degradation III).

A variation of this pathway has been reported in some Gram positive bacteria that can degrade L-tyrosine via 2,5-dihydroxyphenylacetate (homoprotocatechuate), rather than homogentisate, to pyruvate and succinate [PMID 931949, 20216]. Another variation has been shown in the gram positive bacterium Nocardia sp. 239 which can degrade L-tyrosine to homogentisate via p-hydroxyphenylpyruvate, p-hydroxyphenylacetaldehyde, and p-hydroxyphenylacetate. D- and L-phenylalanine were similarly degraded by this organism via the corresponding non-hydroxylated compounds [deBoer88a]. There is also evidence that the yeast Yarrowia lipolytica can degrade tyrosine to homogentisate through these intermediates [PMID 11472920]. Among the archaea, however, there is little information regarding aromatic amino acid degradation, even in the well studied hyperthermophile Pyrococcus furiosus (in [PMID 15803651]), although a preliminary pathway has been proposed [PMID 8206994].
